L-methionine biosynthesis via salvage pathway in Allobosea lupini

Class: Amino-acid biosynthesis. Proteins placed by automatic annotation (unreviewed entries).

Sub-pathway: S-methyl-5-thio-alpha-D-ribose 1-phosphate from S-methyl-5'-thioadenosine (phosphorylase route)
Step 1 of 1: S-methyl-5'-thioadenosine phosphorylase (EC 2.4.2.28). Genes: mtnP (SAMN04515666_107269, A0A1H7VU39)
  S-methyl-5'-thioadenosine + phosphate = 5-(methylsulfanyl)-alpha-D-ribose 1-phosphate + adenine [RHEA:11852]

Sub-pathway: L-methionine from S-methyl-5-thio-alpha-D-ribose 1-phosphate
Step 1 of 6: S-methyl-5-thioribose-1-phosphate isomerase (EC 5.3.1.23). Genes: mtnA (SAMN04515666_107271, A0A1H7VTZ4)
  5-(methylsulfanyl)-alpha-D-ribose 1-phosphate = 5-(methylsulfanyl)-D-ribulose 1-phosphate [RHEA:19989]
  5-deoxy-alpha-D-ribose 1-phosphate = 5-deoxy-D-ribulose 1-phosphate [RHEA:61296]
